Cell cycle organisation > germline development > embryogenesis
Magnolia biondii, MapMan bin assignment (PLAZA 5.0)

Identifier: 13.7.4
Parent bin: Cell cycle organisation > germline development
Child terms with annotated genes: Cell cycle organisation > germline development > embryogenesis > regulatory factor (GEX1) (2); Cell cycle organisation > germline development > embryogenesis > regulatory factor (GEX3) (1); Cell cycle organisation > germline development > embryogenesis > regulatory factor (GCD1) (1); Cell cycle organisation > germline development > embryogenesis > E3 ubiquitin protein ligase (RHF) (1)

Cell cycle organisation > germline development > embryogenesis > regulatory factor (GEX1) (2):
MBI13_g04499_MAGBIO, MBI13_g04500_MAGBIO

Cell cycle organisation > germline development > embryogenesis > regulatory factor (GEX3) (1):
- MBI16_g23736_MAGBIO

Cell cycle organisation > germline development > embryogenesis > regulatory factor (GCD1) (1):
- MBI07_g03083_MAGBIO

Cell cycle organisation > germline development > embryogenesis > E3 ubiquitin protein ligase (RHF) (1):
- MBI19_g31356_MAGBIO
